Organism: Equus caballus

Ligands in cell-cell communication lists:
C5: listed by ConnectomeDB2025; inferred from the human pair; PMID 10602324, 11773063, 15661745
RPS19: listed by ConnectomeDB2025; inferred from the human pair; PMID 11733378

Receptor: C5AR1